A KEGG organism pathway
Organism: Pseudothermotoga lettingae (Prokaryotes > Bacteria > Thermotogota > Pseudothermotoga)
The steps and any description are KEGG's general ones. This genome's genes are matched to them by orthology.

Genes:
Tlet_1005: glycosyl transferase family 4 [K02851; EC 2.7.8.33, 2.7.8.35]

This pathway is O-Antigen repeat unit biosynthesis - Pseudothermotoga lettingae.
KEGG pathway tle00542
Class: Metabolism > Glycan biosynthesis and metabolism

O-antigen is a repetitive glycan polymer synthesized as the most variable part in the lipopolysaccharide (LPS) biosynthesis (map00541). Structural diversity of O-antigen repeat units results from genetic diversity as summarized here for completely sequenced Escherichia coli genomes, many of which are for pathogenic strains.
